Hexose metabolism in Spirochaeta lutea

Class: Carbohydrate metabolism. Proteins placed by automatic annotation (unreviewed entries).

Member: aldose 1-epimerase (EC 5.1.3.3). Genes: DC28_06120 (A0A098QY74)
  alpha-D-glucose = beta-D-glucose [RHEA:10264]
